# Galactose metabolism - Bacteroidetes bacterium
KEGG pathway bbau00052
Organism: Bacteroidetes bacterium (Prokaryotes > Bacteria > Bacteroidota > unclassified Bacteroidetes)
Projected from a reference pathway through KEGG orthologs, so not all of it need apply to this organism.
Class: Metabolism > Carbohydrate metabolism

Reactions
- UDP-alpha-D-galactose <=> UDP-glucose. UDP-glucose <=> UDP-alpha-D-galactose (R00291, EC 5.1.3.2). Catalysed by UDP-glucose 4-epimerase: AEM51_01530.
- D-Tagatose 6-phosphate <=> D-Tagatose 1,6-bisphosphate. D-Tagatose 6-phosphate + ATP <=> D-Tagatose 1,6-bisphosphate + ADP (R03236, EC 2.7.1.11). Catalysed by 6-phosphofructokinase 1: AEM51_06165.
- D-Tagatose 6-phosphate <=> D-Tagatose 1,6-bisphosphate. CTP + D-Tagatose 6-phosphate <=> CDP + D-Tagatose 1,6-bisphosphate (R03237, EC 2.7.1.11). Catalysed by 6-phosphofructokinase 1: AEM51_06165.
- D-Tagatose 6-phosphate <=> D-Tagatose 1,6-bisphosphate. UTP + D-Tagatose 6-phosphate <=> UDP + D-Tagatose 1,6-bisphosphate (R03238, EC 2.7.1.11). Catalysed by 6-phosphofructokinase 1: AEM51_06165.
- D-Tagatose 6-phosphate <=> D-Tagatose 1,6-bisphosphate. ITP + D-Tagatose 6-phosphate <=> IDP + D-Tagatose 1,6-bisphosphate (R03239, EC 2.7.1.11). Catalysed by 6-phosphofructokinase 1: AEM51_06165.
